Pathway: Nucleotide excision repair - Varanus komodoensis (Komodo dragon)
KEGG pathway vko03420
Organism: Varanus komodoensis (Komodo dragon) (Eukaryotes > Animals > Reptiles > Squamata)
Genes are placed on KEGG's reference pathway by orthology. The organism may not use every step.
Class: Genetic Information Processing > Replication and repair

Genes
* RBX1 (123036074): E3 ubiquitin-protein ligase RBX1 [K03868; EC 2.3.2.32]
* CUL4B (123021944): cullin-4B isoform X1 [K10609]
* CUL4A (123022730): cullin-4A [K10609]
* DDB1 (123021120): DNA damage-binding protein 1 [K10610]
* DDB2 (123026299): DNA damage-binding protein 2 [K10140]
* XPC (123034350): DNA repair protein complementing XP-C cells [K10838]
* RAD23A (123030081): UV excision repair protein RAD23 homolog A isoform X1 [K10839]
* RAD23B (123030170): UV excision repair protein RAD23 homolog B isoform X1 [K10839]
* CETN2 (123022042): centrin-2 [K10840]
* 123034962: centrin-2-like [K10840]
* ERCC8 (123031399): DNA excision repair protein ERCC-8 isoform X1 [K10570]
* ERCC6 (123017307): DNA excision repair protein ERCC-6 [K10841]
* UVSSA (123032386): UV-stimulated scaffold protein A [K23720]
* POLR2A (123016653): LOW QUALITY PROTEIN: DNA-directed RNA polymerase II subunit RPB1 [K03006; EC 2.7.7.6]
* POLR2B (123017505): DNA-directed RNA polymerase II subunit RPB2 [K03010; EC 2.7.7.6]
* POLR2C (123025501): DNA-directed RNA polymerase II subunit RPB3 [K03011]
* POLR2D (123026255): DNA-directed RNA polymerase II subunit RPB4 [K03012]
* POLR2E (123035368): DNA-directed RNA polymerases I, II, and III subunit RPABC1 isoform X1 [K03013]
* POLR2F (123028941): DNA-directed RNA polymerases I, II, and III subunit RPABC2 [K03014]
* POLR2G (123021793): DNA-directed RNA polymerase II subunit RPB7 [K03015]
* POLR2H (123025677): DNA-directed RNA polymerases I, II, and III subunit RPABC3 [K03016]
* POLR2I (123026228): DNA-directed RNA polymerase II subunit RPB9 [K03017]
* POLR2L (123021401): DNA-directed RNA polymerases I, II, and III subunit RPABC5 [K03007]
* 123032324: DNA-directed RNA polymerases I, II, and III subunit RPABC5-like [K03007]
* POLR2K (123019134): DNA-directed RNA polymerases I, II, and III subunit RPABC4 [K03009]
* POLR2J (123023351): DNA-directed RNA polymerase II subunit RPB11-a [K03008]
* CDK7 (123031362): cyclin-dependent kinase 7 [K02202; EC 2.7.11.22, 2.7.11.23]
* MNAT1 (123026612): CDK-activating kinase assembly factor MAT1 isoform X1 [K10842]
* CCNH (123031221): cyclin-H [K06634]
* ERCC3 (123027377): general transcription and DNA repair factor IIH helicase subunit XPB [K10843; EC 5.6.2.4]
* ERCC2 (123026207): general transcription and DNA repair factor IIH helicase subunit XPD isoform X1 [K10844; EC 5.6.2.3]
* GTF2H5 (123032674): general transcription factor IIH subunit 5 [K10845]
* GTF2H1 (123021354): general transcription factor IIH subunit 1 [K03141]
* 123031476: general transcription factor IIH subunit 2 isoform X1 [K03142]
* GTF2H3 (123028564): general transcription factor IIH subunit 3 isoform X1 [K03143]
* GTF2H4 (123019536): general transcription factor IIH subunit 4 isoform X1 [K03144]
* 123022715: DNA excision repair protein ERCC-5-like [K10846]
* XPA (123028049): DNA repair protein complementing XP-A cells [K10847]
* RPA1 (123023690): replication protein A 70 kDa DNA-binding subunit [K07466]
* RPA2 (123025861): replication protein A 32 kDa subunit [K10739]
* RPA3 (123022754): replication protein A 14 kDa subunit [K10740]
* ERCC4 (123025069): DNA repair endonuclease XPF isoform X1 [K10848; EC 3.1.-.-]
* ERCC1 (123026215): DNA excision repair protein ERCC-1 isoform X1 [K10849]
* POLD1 (123030647): DNA polymerase delta catalytic subunit [K02327; EC 2.7.7.7]
* POLD2 (123027003): DNA polymerase delta subunit 2 [K02328]
* POLD3 (123017289): DNA polymerase delta subunit 3 [K03504]
* POLD4 (123027369): DNA polymerase delta subunit 4 isoform X1 [K03505]
* POLE (123030410): DNA polymerase epsilon catalytic subunit A [K02324; EC 2.7.7.7]
* POLE2 (123026666): DNA polymerase epsilon subunit 2 [K02325; EC 2.7.7.7]
* POLE3 (123028384): DNA polymerase epsilon subunit 3 [K02326; EC 2.7.7.7]
* POLE4 (123018716): DNA polymerase epsilon subunit 4 isoform X1 [K03506; EC 2.7.7.7]
* PCNA (123016787): proliferating cell nuclear antigen [K04802]
* RFC1 (123016919): replication factor C subunit 1 isoform X1 [K10754]
* RFC2 (123023309): replication factor C subunit 2 isoform X1 [K10755]
* RFC4 (123025597): replication factor C subunit 4 [K10755]
* RFC3 (123029084): replication factor C subunit 3 [K10756]
* RFC5 (123032842): replication factor C subunit 5 [K10756]
* LIG1 (123033499): DNA ligase 1 [K10747; EC 6.5.1.1, 6.5.1.6, 6.5.1.7]
